MapMan bin: Protein homeostasis > proteolysis > serine-type peptidase activities > S16-class protease (LON)
Species: Physcomitrium patens
Database: MapMan bin assignment (PLAZA 5.0)
Identifier: 19.4.2.4
Parent bin: Protein homeostasis > proteolysis > serine-type peptidase activities

Genes assigned to this bin (14):
- LOC112278324 (uncharacterized LOC112278324)
- LOC112278416 (uncharacterized LOC112278416)
- LOC112283605 (uncharacterized LOC112283605)
- LOC112286878 (uncharacterized LOC112286878)
- LOC112286968 (lon protease homolog 2, peroxisomal)
- LOC112287585 (lon protease homolog 2, peroxisomal)
- LOC112290438 (lon protease homolog 1, mitochondrial)
- LOC112291482 (lon protease homolog 2, peroxisomal)
- LOC112292036 (uncharacterized LOC112292036)
- LOC112292459 (uncharacterized LOC112292459)
- LOC112293726 (uncharacterized LOC112293726)
- LOC112295016 (uncharacterized LOC112295016)
- Pp3c5_21890
- Pp3c5_21897
